A KEGG organism pathway
Organism: Haliotis rubra (blacklip abalone) (Eukaryotes > Animals > other Protostomes > Mollusks)
Genes are placed on KEGG's reference pathway by orthology. The organism may not use every step.

[Reaction sequence 1]
Step 1: C22970 => C22971. C22970 + H2O <=> C22971 + Hexadecanoic acid (R13398, EC 3.-.-.-). Catalysed by GPI inositol-deacylase: 124269314, 124261427.
Step 2: C22971 => C22963. C22971 + H2O <=> C22963 + Ethanolamine phosphate (R13399, EC 3.1.-.-). Catalysed by ethanolamine phosphate phosphodiesterase: 124262494.
Step 3: C22963 => C22964. C22963 + H2O <=> C22964 + Unsaturated fatty acid (R13394, EC 3.1.1.-). Catalysed by post-GPI attachment to proteins factor 3: 124276784.
Step 4: C22964 => C22965. C22964 + Stearoyl-CoA <=> C22965 + CoA (R13396, EC 2.3.1.-). Catalysed by post-GPI attachment to proteins factor 2: 124276061, 124276063, 124276064.

[Reaction sequence 2]
Step 1: 1-Phosphatidyl-D-myo-inositol => (GlcNAc)1 (Ino-P)1. UDP-N-acetyl-D-glucosamine + 1-Phosphatidyl-D-myo-inositol <=> UDP + G00143 (R05916, EC 2.4.1.198). Catalysed by phosphatidylinositol N-acetylglucosaminyltransferase subunit A: 124265882; phosphatidylinositol N-acetylglucosaminyltransferase subunit H: 124286620; phosphatidylinositol N-acetylglucosaminyltransferase subunit C: 124265831; phosphatidylinositol N-acetylglucosaminyltransferase subunit Q: 124263819; phosphatidylinositol N-acetylglucosaminyltransferase subunit P: 124257164; dolichol phosphate-mannose biosynthesis regulatory protein: 124285791.
Step 2: (GlcNAc)1 (Ino-P)1 => (GlcN)1 (Ino-P)1. G00143 + H2O <=> G00144 + Acetate (R05917, EC 3.5.1.89). Catalysed by N-acetylglucosaminylphosphatidylinositol deacetylase: 124266082.
Step 3: (GlcN)1 (Ino-P)1 => (GlcN)1 (Ino(acyl)-P)1. G00144 + Palmitoyl-CoA <=> G00145 + CoA (R05918, EC 2.3.-.-). Catalysed by glucosaminylphosphatidylinositol acyltransferase: 124279884.
Step 4: (GlcN)1 (Ino(acyl)-P)1 => (GlcN)1 (Ino(acyl)-P)1 (Man)1. Dolichyl phosphate D-mannose + G00145 <=> Dolichyl phosphate + G00146 (R05919, EC 2.4.1.-). Catalysed by GPI mannosyltransferase 1 subunit M: 124267927; GPI mannosyltransferase 1 subunit X: 124279560.
Step 5: (GlcN)1 (Ino(acyl)-P)1 (Man)1 <=> (GlcN)1 (Ino(acyl)-P)1 (Man)2. G00146 + Dolichyl phosphate D-mannose <=> G13128 + Dolichyl phosphate (R12350, EC 2.4.1.-). Catalysed by GPI mannosyltransferase 2: 124284862, 124261977.
Step 6: (GlcN)1 (Ino(acyl)-P)1 (Man)2 <=> (GlcN)1 (Ino(acyl)-P)1 (Man)2 (EtN)1 (P)1. G13128 + Phosphatidylethanolamine <=> G00148 + 1,2-Diacyl-sn-glycerol (R12351, EC 2.7.-.-). Catalysed by GPI ethanolamine phosphate transferase 1: 124253822.
Step 7: (GlcN)1 (Ino(acyl)-P)1 (Man)2 (EtN)1 (P)1 => (GlcN)1 (Ino(acyl)-P)1 (Man)3 (EtN)1 (P)1. Dolichyl phosphate D-mannose + G00148 <=> Dolichyl phosphate + G00149 (R05922, EC 2.4.1.-). Catalysed by GPI mannosyltransferase 3: 124253680, 124260199.
Step 8: (GlcN)1 (Ino(acyl)-P)1 (Man)3 (EtN)1 (P)1 => (GlcN)1 (Ino(acyl)-P)1 (Man)3 (EtN)2 (P)2. Phosphatidylethanolamine + G00149 <=> 1,2-Diacyl-sn-glycerol + G13044 (R08107, EC 2.7.-.-). Catalysed by GPI ethanolamine phosphate transferase 2/3 subunit F: 124284426; GPI ethanolamine phosphate transferase 3 subunit O: 124282442.
Step 9: (GlcN)1 (Ino(acyl)-P)1 (Man)3 (EtN)2 (P)2 => (GlcN)1 (Ino(acyl)-P)1 (Man)3 (EtN)3 (P)3. Phosphatidylethanolamine + G13044 <=> 1,2-Diacyl-sn-glycerol + G13152 (R12702, EC 2.7.-.-). Catalysed by GPI ethanolamine phosphate transferase 2/3 subunit F: 124284426; ethanolamine phosphate transferase 2 subunit G: 124256735.

[Further reactions]
(GlcN)1 (Ino-P)1 => 6-(alpha-D-glucosaminyl)-1D-myo-inositol. G00144 + H2O <=> 6-(alpha-D-glucosaminyl)-1D-myo-inositol + Phosphatidate (R06623, EC 3.1.4.50). Catalysed by glycosylphosphatidylinositol phospholipase D: 124288674.
Dolichyl phosphate D-mannose + (GlcN)1 (Ino(acyl)-P)1 (Man)3 (EtN)1 (P)1 => (GlcN)1 (Ino(acyl)-P)1 (Man)4 (EtN)1 (P)1. Dolichyl phosphate D-mannose + G00149 <=> Dolichyl phosphate + G00140 (R07129, EC 2.4.1.-). Catalysed by GPI mannosyltransferase 4: 124277285.
(GlcN)1 (Ino(acyl)-P)1 (Man)4 (EtN)1 (P)1 + Phosphatidylethanolamine => (GlcN)1 (Ino(acyl)-P)1 (Man)4 (EtN)2 (P)2. Phosphatidylethanolamine + G00140 <=> 1,2-Diacyl-sn-glycerol + G00141 (R05923, EC 2.7.-.-). Catalysed by GPI ethanolamine phosphate transferase 2/3 subunit F: 124284426; GPI ethanolamine phosphate transferase 3 subunit O: 124282442.
(GlcN)1 (Ino(acyl)-P)1 (Man)4 (EtN)2 (P)2 + Phosphatidylethanolamine => (GlcN)1 (Ino(acyl)-P)1 (Man)4 (EtN)3 (P)3. Phosphatidylethanolamine + G00141 <=> 1,2-Diacyl-sn-glycerol + G00151 (R05924, EC 2.7.-.-). Catalysed by GPI ethanolamine phosphate transferase 2/3 subunit F: 124284426; ethanolamine phosphate transferase 2 subunit G: 124256735.
C22972 => Hexadecanoic acid + C22966. C22972 + H2O <=> C22966 + Hexadecanoic acid (R12687, EC 3.-.-.-). Catalysed by GPI inositol-deacylase: 124269314, 124261427.

[Other genes on the map]
124282931: LOW QUALITY PROTEIN: glycosylphosphatidylinositol anchor attachment 1 protein-like [K05289]
124275823: GPI-anchor transamidase-like [K05290]
124271653: GPI transamidase component PIG-S-like [K05291]
124272943: GPI transamidase component PIG-T-like [K05292]
124262110: phosphatidylinositol glycan anchor biosynthesis class U protein-like [K05293]

The pathway described above: Glycosylphosphatidylinositol (GPI)-anchor biosynthesis - Haliotis rubra (blacklip abalone)
KEGG pathway hrj00563
Class: Metabolism > Glycan biosynthesis and metabolism

[Modules complete in this genome]
GPI-anchor remodeling (M00983)
